AGORA2 Faecalitalea cylindroides ATCC 27803: Alanine and aspartate metabolism
Organism: Faecalitalea cylindroides ATCC 27803
5 reactions and 7 genes.

- 2 D-alanine + ATP -> ADP + D-Alanyl-D-alanine + H+ + phosphate in the cytosol. D-alanine--D-alanine ligase (EC 6.3.2.4), no gene assigned.
- L-aspartate + ATP + L-glutamine + H2O -> AMP + L-asparagine + L-glutamate + H+ + Diphosphate in the cytosol. Asparagine Synthase (Glutamine-Hydrolysing) (EC 6.3.5.4), encoded by HMPREF0367_RS09060.
- L-asparagine + H2O -> L-aspartate + Ammonium in the cytosol. L-Asparagine Amidohydrolase / Cyanoamino Acid Metabolism / Nitrogen Metabolism Ec:3.5.1.1 Ec:3.5.1.38, encoded by HMPREF0367_RS04305.
- L-aspartate + ATP + Ammonium -> AMP + L-asparagine + H+ + Diphosphate in the cytosol. asparagine synthetase (EC 6.3.1.1), encoded by HMPREF0367_RS00690.
- 2-Oxoglutarate + L-aspartate <-> L-glutamate + Oxaloacetate in the cytosol. Aspartate Transaminase (EC 2.6.1.1), encoded by (HMPREF0367_RS09235 or HMPREF0367_RS06195 or HMPREF0367_RS02880 or HMPREF0367_RS06500) or HMPREF0367_RS06500.